UMP biosynthesis

Organism: Streptococcus pneumoniae TIGR4
Source: SPNE170187Cyc 17.0 (computationally predicted pathway/genome database)

Identifier: PWY-5686
Synonyms: uridine-5'-phosphate biosynthesis; de novo biosynthesis of uridine-5'-phosphate; de novo biosynthesis of uridine-5'-monophosphate
Pathway class: Pyrimidine Ribonucleotides De Novo Biosynthesis
Part of: superpathway of pyrimidine ribonucleotides de novo biosynthesis
Linked pathways: uridine-5'-monophosphate -> UTP and CTP biosynthesis; 5-phospho-α-D-ribose 1-diphosphate -> PRPP Biosynthesis
Evidence: computational

Reactions in order:
1. 2 ATP + L-glutamine + bicarbonate + H2O => L-glutamate + carbamoyl-phosphate + 2 ADP + phosphate + 2 H+ (EC 6.3.5.5; CARBPSYN-RXN)
   enzyme: carbamoyl phosphate synthase small subunit, encoded by SP_1276; located in cytoplasm
   enzyme: carbamoyl phosphate synthase large subunit, encoded by carB (SP_1275); located in cytoplasm
2. L-aspartate + carbamoyl-phosphate => H+ + N-carbamoyl-L-aspartate + phosphate (EC 2.1.3.2; ASPCARBTRANS-RXN)
   enzyme: aspartate carbamoyltransferase, encoded by pyrB (SP_1277); located in cytoplasm
3. H+ + N-carbamoyl-L-aspartate => (S)-dihydroorotate + H2O (EC 3.5.2.3; DIHYDROOROT-RXN)
   enzyme: dihydroorotase, encoded by pyrC (SP_1167); located in cytoplasm
4. an ubiquinone + (S)-dihydroorotate [in] => an ubiquinol + orotate [in] (EC 1.3.5.2; RXN0-6491)
   enzyme: dihydroorotate dehydrogenase electron transfer subunit, encoded by SP_0963; located in cytoplasm
5. 5-phospho-α-D-ribose 1-diphosphate + orotate => orotidine-5'-phosphate + diphosphate (EC 2.4.2.10; OROPRIBTRANS-RXN)
   enzyme: orotate phosphoribosyltransferase, encoded by pyrE (SP_0702); located in cytoplasm
6. H+ + orotidine-5'-phosphate => CO2 + uridine-5'-monophosphate (EC 4.1.1.23; OROTPDECARB-RXN)
   enzyme: orotidine 5'-phosphate decarboxylase, encoded by SP_0701; located in cytoplasm

Genes (7): SP_1276, carB, pyrB, pyrC, SP_0963, pyrE, SP_0701
